Pathway: Ascorbate and aldarate metabolism - Lentisphaerota bacterium zth2
KEGG pathway lbv00053
Organism: Lentisphaerota bacterium zth2 (Prokaryotes > Bacteria > Lentisphaerota > unclassified Lentisphaerota)
Genes are placed on KEGG's reference pathway by orthology. The organism may not use every step.
Only part of this genome's gene assignments is listed here.
Class: Metabolism > Carbohydrate metabolism

## Reactions
- 3-Dehydro-L-gulonate 6-phosphate => L-Xylulose 5-phosphate. 3-Dehydro-L-gulonate 6-phosphate + H+ <=> L-Xylulose 5-phosphate + CO2 (R07125, EC 4.1.1.85). Catalysed by 3-dehydro-L-gulonate-6-phosphate decarboxylase: ulaD (JYG24_00650).
- L-Xylulose 5-phosphate => L-Ribulose 5-phosphate. L-Ribulose 5-phosphate <=> L-Xylulose 5-phosphate (R03244, EC 5.1.3.22). Catalysed by L-ribulose-5-phosphate 3-epimerase: JYG24_00645.
- D-Glucuronolactone <=> D-Glucarate. D-Glucuronolactone + NAD+ + 2 H2O <=> D-Glucarate + NADH + H+ (R02957, EC 1.2.1.3). Catalysed by aldehyde dehydrogenase (NAD+): JYG24_09740.
- 2,5-Dioxopentanoate <=> 2-Oxoglutarate. 2,5-Dioxopentanoate + NADP+ + H2O <=> 2-Oxoglutarate + NADPH + H+ (R00264, EC 1.2.1.3). Catalysed by aldehyde dehydrogenase (NAD+): JYG24_09740.
